Organism: Longispora fulva. Proteins placed by automatic annotation (unreviewed entries).

Sub-pathway: glycine from L-serine
Step 1 of 1: glycine hydroxymethyltransferase (EC 2.1.2.1). Genes: glyA (IW245_004873, A0A8J7KKY7)
  (6R)-5,10-methylene-5,6,7,8-tetrahydrofolate + glycine + H2O = (6S)-5,6,7,8-tetrahydrofolate + L-serine [RHEA:15481]

Pathway: glycine biosynthesis (amino-acid biosynthesis) in Longispora fulva.
